# RNA processing > pre-mRNA splicing > U12-type-intron-specific minor spliceosome > U11 small nuclear ribonucleoprotein particle (snRNP) > protein factor (U11-48K)

Organism: Glycine max
Source: MapMan bin assignment (PLAZA 5.0)

Genes assigned to this bin (1):
- LOC100803944 (U11/U12 small nuclear ribonucleoprotein 48 kDa protein)

Identifier: 16.2.4.1.2
Parent bin: RNA processing > pre-mRNA splicing > U12-type-intron-specific minor spliceosome > U11 small nuclear ribonucleoprotein particle (snRNP)
